Target: GRAMD1B
Organism: Homo sapiens
Evidence: text mining, prediction, high-throughput screens or automatic expansion of pathway diagrams; not curated as such by hand
Identifier: Q3KR37
Protein name: Protein Aster-B

Text-mined or predicted regulation:
1. Transcription factors without a cited paper, each regulates transcription of GRAMD1B: ARNT, ASCL1, ATF2, BATF, BCL11A, CREM, CXXC4, EBF1, ELF1, ELF3, ETV6, FLI1, FOXP2, GABPA, GTF2B, HIF1A, IRF4, KLF6, LEF1, MITF, MYB, MYOD1, NANOG, NFYB, NME2, PAX5, PBX3, PGR, POU2F2, POU5F1, RUNX2, RUNX3, SMAD1, SPI1, SPIB, STAT3, STAT5A, STAT5B, TCF12, TERF1, TERF2, TWIST1, YY1, ZC3H8 [ReMap, DoRothEA confidence D]; CEBPA, EGR1, ESR1, FOS, FOXA1, FOXP1, GATA2, HNF4A, TFAP2C, TP53 [PAZAR, DoRothEA confidence D]; CTCF, PRDM14, STAT1 [PAZAR, ReMap, DoRothEA confidence B]; TBX21 [JASPAR, ReMap, DoRothEA confidence C]

Intercellular roles and location: cell surface, intracellular, plasma membrane, transmembrane